MapMan bin: Photosynthesis > photorespiration > aminotransferase activities > serine-glyoxylate transaminase
Species: Cucumis sativus L.
Database: MapMan bin assignment (PLAZA 5.0)
Identifier: 1.3.3.2
Parent bin: Photosynthesis > photorespiration > aminotransferase activities

Genes assigned to this bin (2):
- CsaV3_6G039090
- CsaV3_1G043170
